Organism: Pseudozyma hubeiensis SY62. Proteins placed by automatic annotation (unreviewed entries).

Sub-pathway: 2-oxobutanoate from L-threonine
Step 1 of 1: threonine ammonia-lyase (EC 4.3.1.19). Genes: PHSY_003306 (R9PCC9)
  L-threonine = 2-oxobutanoate + NH4(+) [RHEA:22108]

Sub-pathway: L-isoleucine from 2-oxobutanoate
Step 1 of 4: acetolactate synthase (EC 2.2.1.6). Genes: PHSY_005865 (R9PA76)
  2 pyruvate + H(+) = (2S)-2-acetolactate + CO2 [RHEA:25249]
Step 3 of 4: dihydroxy-acid dehydratase (EC 4.2.1.9). Genes: PHSY_005153 (R9P8I1)
  (2R)-2,3-dihydroxy-3-methylbutanoate = 3-methyl-2-oxobutanoate + H2O [RHEA:24809]
  (2R,3R)-2,3-dihydroxy-3-methylpentanoate = (S)-3-methyl-2-oxopentanoate + H2O [RHEA:27694]
Step 3 of 4: dihydroxy-acid dehydratase (EC 4.2.1.9). Genes: PHSY_002276 (R9P0H5)
  (2R,3R)-2,3-dihydroxy-3-methylpentanoate = (S)-3-methyl-2-oxopentanoate + H2O [RHEA:27694]
  (2R)-2,3-dihydroxy-3-methylbutanoate = 3-methyl-2-oxobutanoate + H2O [RHEA:24809]

Not placed at a step:
Other members. Genes: PHSY_000402 (R9P455), PHSY_005917 (R9PAG3)

Pathway: L-isoleucine biosynthesis (amino-acid biosynthesis) in Pseudozyma hubeiensis SY62.
